Molybdopterin biosynthesis in Aythya fuligula

Class: Cofactor biosynthesis. Proteins placed by automatic annotation (unreviewed entries).

Member: molybdopterin synthase (EC 2.8.1.12). Genes: LOC116501156 (A0A6J3EKM0)
  2 [molybdopterin-synthase sulfur-carrier protein]-C-terminal-Gly-aminoethanethioate + cyclic pyranopterin phosphate + H2O = molybdopterin + 2 [molybdopterin-synthase sulfur-carrier protein]-C-terminal Gly-Gly + 2 H(+) [RHEA:26333]
Member: molybdopterin molybdotransferase (EC 2.10.1.1); molybdopterin adenylyltransferase (EC 2.7.7.75). Genes: GPHN (A0A6J3CY34)
  adenylyl-molybdopterin + molybdate = Mo-molybdopterin + AMP + H(+) [RHEA:35047]
  molybdopterin + ATP + H(+) = adenylyl-molybdopterin + diphosphate [RHEA:31331]
Member: molybdopterin-synthase adenylyltransferase (EC 2.7.7.80); molybdopterin synthase sulfurtransferase (EC 2.8.1.11). Genes: MOCS3 (A0A6J3DWA8)
  [molybdopterin-synthase sulfur-carrier protein]-C-terminal Gly-Gly + ATP + H(+) = [molybdopterin-synthase sulfur-carrier protein]-C-terminal Gly-Gly-AMP + diphosphate [RHEA:43616]
  [molybdopterin-synthase sulfur-carrier protein]-C-terminal Gly-Gly-AMP + S-sulfanyl-L-cysteinyl-[cysteine desulfurase] + AH2 = [molybdopterin-synthase sulfur-carrier protein]-C-terminal-Gly-aminoethanethioate + L-cysteinyl-[cysteine desulfurase] + A + AMP + 2 H(+) [RHEA:48612]
Member: cyclic pyranopterin monophosphate synthase (EC 4.6.1.17). Genes: MOCS1 (A0A6J3CQE7)
  (8S)-3',8-cyclo-7,8-dihydroguanosine 5'-triphosphate = cyclic pyranopterin phosphate + diphosphate [RHEA:49580]
Member: cyclic pyranopterin monophosphate synthase (EC 4.6.1.17); GTP 3',8-cyclase (EC 4.1.99.22). Genes: MOCS1 (A0A6J3CNG0)
  (8S)-3',8-cyclo-7,8-dihydroguanosine 5'-triphosphate = cyclic pyranopterin phosphate + diphosphate [RHEA:49580]
  GTP + AH2 + S-adenosyl-L-methionine = (8S)-3',8-cyclo-7,8-dihydroguanosine 5'-triphosphate + 5'-deoxyadenosine + L-methionine + A + H(+) [RHEA:49576]
Other members. Genes: LOC116501157 (A0A6J3EFG0)
